Acetyl-CoA biosynthesis in Xenorhabdus koppenhoeferi

Class: Metabolic intermediate biosynthesis. Proteins placed by automatic annotation (unreviewed entries).

Sub-pathway: acetyl-CoA from acetate
Step 1 of 2: acetate kinase (EC 2.7.2.1). Genes: ackA (SAMN05421784_10670, A0A1I7G223)
  acetate + ATP = acetyl phosphate + ADP [RHEA:11352]
Step 2 of 2: phosphate acetyltransferase (EC 2.3.1.8). Genes: SAMN05421784_10671 (A0A1I7G288)
  acetyl-CoA + phosphate = acetyl phosphate + CoA [RHEA:19521]
